IMP biosynthesis via salvage pathway in Hallerella succinigenes

Class: Purine metabolism. Proteins placed by automatic annotation (unreviewed entries).

Sub-pathway: IMP from hypoxanthine
Step 1 of 1: hypoxanthine phosphoribosyltransferase (EC 2.4.2.8). Genes: BGX16_0065 (A0A2M9A354)
  GMP + diphosphate = guanine + 5-phospho-alpha-D-ribose 1-diphosphate [RHEA:25424]
  IMP + diphosphate = hypoxanthine + 5-phospho-alpha-D-ribose 1-diphosphate [RHEA:17973]
